Organism: Hanseniaspora uvarum. Proteins placed by automatic annotation (unreviewed entries).

Sub-pathway: L-glutamate 5-semialdehyde from L-glutamate
Step 2 of 2: glutamate-5-semialdehyde dehydrogenase (EC 1.2.1.41). Genes: AWRI3580_g1989 (A0A1E5RRK7)
  L-glutamate 5-semialdehyde + phosphate + NADP(+) = L-glutamyl 5-phosphate + NADPH + H(+) [RHEA:19541]

Sub-pathway: L-glutamate 5-semialdehyde from L-ornithine
Step 1 of 1: ornithine aminotransferase (EC 2.6.1.13). Genes: AWRI3580_g64 (A0A1E5S1K3)
  a 2-oxocarboxylate + L-ornithine = L-glutamate 5-semialdehyde + an L-alpha-amino acid [RHEA:13877]

Sub-pathway: L-proline from L-glutamate 5-semialdehyde
Step 1 of 1: pyrroline-5-carboxylate reductase (EC 1.5.1.2). Genes: AWRI3580_g4013 (A0A1E5R073)
  L-proline + NADP(+) = (S)-1-pyrroline-5-carboxylate + NADPH + 2 H(+) [RHEA:14109]

Pathway: L-proline biosynthesis (amino-acid biosynthesis) in Hanseniaspora uvarum.
